A KEGG organism pathway
Organism: Yersinia aleksiciae (Prokaryotes > Bacteria > Enterobacteria > Yersinia)
Derived from the reference map by orthology, which does not show that the pathway is active here.

## Reactions
- Benzoyl phosphate => Benzoate. Benzoyl phosphate + H2O <=> Benzoate + Orthophosphate (R01421, EC 3.6.1.7). Catalysed by acylphosphatase: ACZ76_16775.
- Phenol => 4-Hydroxybenzoate. 4-Hydroxybenzoate <=> Phenol + CO2 (R01238, EC 4.1.1.61). Catalysed by flavin prenyltransferase: ACZ76_02620.
- 3-Hydroxy-5-oxohexanoate => 3-Hydroxy-5-oxohexanoyl-CoA. 3-Hydroxy-5-oxohexanoate + Acetyl-CoA <=> 3-Hydroxy-5-oxohexanoyl-CoA + Acetate (R07832, EC 2.8.3.8). Catalysed by acetate CoA-transferase: ACZ76_17785.

Name of this pathway: Aminobenzoate degradation - Yersinia aleksiciae
KEGG pathway yak00627
Class: Metabolism > Xenobiotics biodegradation and metabolism
